Organism: Hermetia illucens. Proteins placed by automatic annotation (unreviewed entries).

Other members. Genes: HERILL_LOCUS87 (A0A7R8U9J6), HERILL_LOCUS477 (A0A7R8UAB7), HERILL_LOCUS14384 (A0A7R8V5F5)

Pathway: protein sumoylation (protein modification) in Hermetia illucens.
